Pyridoxal 5'-phosphate salvage in Truepera radiovictrix DSM 17093

Class: Cofactor metabolism. Proteins placed by automatic annotation (unreviewed entries).

Sub-pathway: pyridoxal 5'-phosphate from pyridoxine 5'-phosphate
Step 1 of 1: pyridoxal 5'-phosphate synthase (EC 1.4.3.5). Genes: pdxH (Trad_0015, D7CWR7)
  pyridoxine 5'-phosphate + O2 = pyridoxal 5'-phosphate + H2O2 [RHEA:15149]
  pyridoxamine 5'-phosphate + O2 + H2O = pyridoxal 5'-phosphate + H2O2 + NH4(+) [RHEA:15817]
